Streptomycin biosynthesis - Microbacterium rhizosphaerae
KEGG pathway mrg00521
Organism: Microbacterium rhizosphaerae (Prokaryotes > Bacteria > Actinomycetota > Microbacterium)
The steps and any description are KEGG's general ones. This genome's genes are matched to them by orthology.
Class: Metabolism > Biosynthesis of other secondary metabolites

[dTDP-L-Rha biosynthesis, Glc-1P => dTDP-L-Rha (module M00793, complete in this genome)]
1) D-Glucose 1-phosphate => dTDP-glucose. dTTP + D-Glucose 1-phosphate <=> Diphosphate + dTDP-glucose (R02328, EC 2.7.7.24). Catalysed by glucose-1-phosphate thymidylyltransferase: rfbA (SM116_05865).
2) dTDP-glucose => dTDP-4-oxo-6-deoxy-D-glucose. dTDP-glucose <=> dTDP-4-oxo-6-deoxy-D-glucose + H2O (R06513, EC 4.2.1.46). Catalysed by dTDP-glucose 4,6-dehydratase: rfbB (SM116_05860).
3) dTDP-4-oxo-6-deoxy-D-glucose <=> dTDP-4-dehydro-beta-L-rhamnose (R06514, EC 5.1.3.13). Catalysed by dTDP-4-dehydrorhamnose 3,5-epimerase/reductase: SM116_05845.
4) dTDP-4-dehydro-beta-L-rhamnose => dTDP-L-rhamnose. dTDP-L-rhamnose + NADP+ <=> dTDP-4-dehydro-beta-L-rhamnose + NADPH + H+ (R02777, EC 1.1.1.133). Catalysed by dTDP-4-dehydrorhamnose 3,5-epimerase/reductase: SM116_05845.

[Further reactions]
- D-Glucose 1-phosphate <=> D-Glucose 6-phosphate (R08639, EC 5.4.2.2). Catalysed by phosphoglucomutase: pgm (SM116_04155).
- 1D-myo-Inositol 3-phosphate => myo-Inositol. 1D-myo-Inositol 3-phosphate + H2O <=> myo-Inositol + Orthophosphate (R01187, EC 3.1.3.25). Catalysed by myo-inositol-1(or 4)-monophosphatase: SM116_15210.
- myo-Inositol => 2,4,6/3,5-Pentahydroxycyclohexanone. myo-Inositol + NAD+ <=> 2,4,6/3,5-Pentahydroxycyclohexanone + NADH + H+ (R01183, EC 1.1.1.18). Catalysed by myo-inositol 2-dehydrogenase / D-chiro-inositol 1-dehydrogenase: iolG (SM116_18135).
- D-Glucose => D-Glucose 6-phosphate. ATP + D-Glucose <=> ADP + D-Glucose 6-phosphate (R00299, EC 2.7.1.2). Catalysed by glucokinase: SM116_05035, SM116_05070, SM116_07765.

[Modules complete in this genome]
- dTDP-L-Rha biosynthesis, Glc-1P => dTDP-L-Rha (M00793)
